Organism: Ananas comosus
Source: PineappleCyc enzyme list, placed on PMN pathways by enzyme name (computationally predicted pathway/genome database)

Reaction steps:
1. H+ + sulfate + ATP => adenosine 5'-phosphosulfate + diphosphate (EC 2.7.7.4)
   enzyme: sulfate adenylyltransferase, encoded by Aco004235, Aco014040, Aco009679
2. adenosine 5'-phosphosulfate + 2 glutathione => 2 H+ + sulfite + AMP + glutathione disulfide (EC 1.8.4.9)
   no enzyme is linked to this step in the database
3. sulfite + 6 reduced ferredoxin [iron-sulfur] cluster + 8 H+ => hydrogen sulfide + 6 oxidized ferredoxin [iron-sulfur] cluster + 3 H2O (EC 1.8.7.1)
   enzyme: octaheme sulfite reductase, encoded by Aco012256

Genes (4): Aco004235, Aco014040, Aco009679, Aco012256

This is the pathway assimilatory sulfate reduction II

Identifier: SULFMETII-PWY
Synonyms: sulfur metabolism; sulfur assimilation
Pathway class: Assimilatory Sulfate Reduction
Linked pathways: adenosine 5'-phosphosulfate -> sulfate activation for sulfonation; hydrogen sulfide -> L-cysteine biosynthesis I
Evidence in the reference record: computational

Summary (from the reference record of this pathway):
Plants serve as nutritional sulfur sources for animals. In higher plants, sulfur metabolism starts with sulfate which is acquired from soil by plant roots. The uptake of sulfate into roots and subsequent transport to leaves are mediated by sulfate transporter(s). Sulfate must be reduced before it can be incorporated into organic compounds. The reduction of sulfate to sulfide involves several intermediates. First, sulfur is activated to APS (adenosine 5'-phosphosulfate). Next, the activated form, APS, enters either the reductive sulfate assimilation pathway involving APS reductase and sulfite reductase, or the sulfation pathway involving APS kinase. The sulfation pathway is a minor pathway for sulfate assimilation. Its product PAPS is used as a sulfuryl donor in sulfotransferase reactions where a sulfate group is added to an oxygen moiety to form a sulfate ester bond. One example is the biosynthesis of glucosinolates. In the reductive assimilation pathway, sulfide is incorporated into cysteine, and later into methionine (L-methionine biosynthesis II (plants)), which are the two major sulfur-containing organic compounds in plants. Interesting points of the pathway enzymes: OAS thiol-lyase (OAS-TL) and serine acetyltransferase (SAT) can form an enzyme complex and the formation of the complex is thought to play an important role in enzyme regulation. In the complex form, SAT activity is high, whereas OAS-TL activity is low. When the complex dissociates, SAT becomes inactive and OAS-TL is more active. The formation of the complex is regulated by the concentration of OAS (O-acetylserine) and sulfide, where OAS triggers the dissociation of the complex and sulfide counteracts the effect of OAS. When sulfur supply is available, the enzyme complex forms and more OAS accumulate by active SAT. OAS is subsequently converted to cysteine by free, unbound OAS-TL which is in excess supply in the cell. When the plant is under deficient sulfur supply, OAS accumulates as a result. OAS triggers the dissociation of the complex and SAT becomes inactive to ensure no additional OAS is generated. Regulation of the pathway: In addition to the above mentioned enzyme regulation mechanism, sulfate assimilation is developmentally regulated. The highest activities of sulfate assimilation enzymes are found in growing tissues including young leaves and root tips where there is a high demand for cysteine and metionine for protein biosynthesis. The pathway is also regulated by supply of the reductants, glutathione for APS reductase and ferredoxin for sulfite reductase. In photosynthetic leaves, photosynthesis is the ultimate source of electrons. In leaves, the activity of sulfite reductase was shown directly linked to circadian phasing. Gene expression of sulfate assimilation enzymes is also found induced by sulfur deficiency conditions, exposure of plants to heavy metals, and oxidative stress. See more in reviews[PMID 16307301].
